diphthamide biosynthesis II (eukaryotes)

Organism: Cicer arietinum ICC4958
Source: Carietinum_icc4958Cyc enzyme list, placed on PMN pathways by enzyme name (computationally predicted pathway/genome database)

Reactions in order:
1. S-adenosyl-L-methionine + an L-histidine-[translation elongation factor 2] => a 2-[(3S)-3-amino-3-carboxypropyl]-L-histidine-[translation elongation factor 2] + S-methyl-5'-thioadenosine + H+ (EC 2.5.1.108; RXN-11371)
   enzyme: 2-(3-amino-3-carboxypropyl)histidine synthase, encoded by Ca_09787, Ca_29291, Ca_22268
2. 4 S-adenosyl-L-methionine + a 2-[(3S)-3-amino-3-carboxypropyl]-L-histidine-[translation elongation factor 2] => a diphthine methyl ester-[translation elongation factor 2] + 4 S-adenosyl-L-homocysteine + 3 H+ (EC 2.1.1.314; RXN-15775)
   enzyme: diphthine synthase, encoded by Ca_00874
3. a diphthine methyl ester-[translation elongation factor 2] + H2O => a diphthine-[translation elongation factor 2] + methanol + H+ (EC 3.1.1.97; RXN-15776)
   enzyme: methylated diphthine methylhydrolase, encoded by Ca_03134
4. a diphthine-[translation elongation factor 2] + ammonium + ATP => H+ + a diphthamide-[translation elongation factor 2] + AMP + diphosphate (EC 6.3.1.14; DIPHTINE--AMMONIA-LIGASE-RXN)
   no enzyme is linked to this step in the database

Genes (5): Ca_09787, Ca_29291, Ca_22268, Ca_00874, Ca_03134

Identifier: PWY-7546
Pathway class: Diphthamide Biosynthesis
Evidence in the reference record: computational
